Organism: Mus musculus (translated from human by orthology)
Evidence: text mining, prediction, high-throughput screens or automatic expansion of pathway diagrams; not curated as such by hand

Text-mined or predicted regulation:
- Msln (Mesothelin) acts on [this gene product] [REACH; PMID 27102297]
- E2f4 (Transcription factor E2F4) regulates transcription of [this gene product] [ENCODE-proximal, HTRIdb, PAZAR, DoRothEA confidence D; PMID 17531812]
- Transcription factors without a cited paper, each regulates transcription of [this gene product]: Cebpa, Egr1, Fos, Foxp1, Hnf4a, Mitf [PAZAR, DoRothEA confidence D]; Ctcf [ENCODE-proximal, PAZAR, DoRothEA confidence D]; E2f1 [ARACNe-GTEx, PAZAR, DoRothEA confidence D]; Ets1 [HOCOMOCO, JASPAR, PAZAR, DoRothEA confidence C]; Pax5 [ENCODE-proximal]

Target: Kifc5b
Identifier: E9PUA5